Organism: Aspergillus flavus NRRL3357. Proteins placed by automatic annotation (unreviewed entries).

Sub-pathway: L-kynurenine from L-tryptophan
Step 2 of 2: arylformamidase (EC 3.5.1.9). Genes: F9C07_8402 (A0A7U2N1T6)
  N-formyl-L-kynurenine + H2O = L-kynurenine + formate + H(+) [RHEA:13009]

Pathway: L-tryptophan degradation via kynurenine pathway (amino-acid degradation) in Aspergillus flavus NRRL3357.
